Lysine metabolism in Enterobacter mori LMG 25706
Subsystem of AGORA2 Enterobacter mori LMG 25706, a genome-scale metabolic model of Enterobacter mori LMG 25706, version 2.01. It holds 8 reactions and 7 genes.

reaction | equation | compartment | EC | gene rule | PMID
L2A6ODs: L-2-Amino-6-oxopimelate conversion to 2,3,4,5-Tetrahydrodipicolinate (spontaneous) | L-2-Amino-6-oxopimelate -> H2O + H+ + 2,3,4,5-Tetrahydrodipicolinate | cytosol | - | - | -
THDPS: tetrahydrodipicolinate succinylase | H2O + Succinyl-CoA + 2,3,4,5-Tetrahydrodipicolinate -> CoA + N-Succinyl-2-L-amino-6-oxoheptanedioate | cytosol | 2.3.1.117 | ENTMO_RS0102140 | -
SDPTA: succinyldiaminopimelate transaminase | 2-Oxoglutarate + N-Succinyl-LL-2,6-diaminoheptanedioate <-> L-glutamate + N-Succinyl-2-L-amino-6-oxoheptanedioate | cytosol | 2.6.1.17 | ENTMO_RS0122100 | -
SDPDS: succinyl-diaminopimelate desuccinylase | H2O + N-Succinyl-LL-2,6-diaminoheptanedioate -> LL-2,6-Diaminoheptanedioate + Succinate | cytosol | 3.5.1.18 | ENTMO_RS0117590 | -
DAPE: diaminopimelate epimerase | LL-2,6-Diaminoheptanedioate <-> meso-2,6-Diaminoheptanedioate | cytosol | 5.1.1.7 | ENTMO_RS0100905 | -
DAPDC: diaminopimelate decarboxylase | meso-2,6-Diaminoheptanedioate + H+ -> CO2 + L-lysine | cytosol | 4.1.1.20 | ENTMO_RS0119555 | -
LYSAM: Lysine 2,3-aminomutase (EC 5.4.3.2) | L-lysine <-> (3S)-3,6-Diaminohexanoate | cytosol | 5.4.3.2 | ENTMO_RS0104940 | -
LYSDC: lysine decarboxylase | H+ + L-lysine -> 1,5-Diaminopentane + CO2 | cytosol | 4.1.1.18 | ENTMO_RS0102040 | -